Carbohydrate-active enzymes of one genome, by CAZy family (locus or protein name [GenBank protein]).
Glycoside Hydrolases (GH) in 17 proteins; GlycosylTransferases (GT) in 42 proteins; Carbohydrate Esterases (CE) in 3 proteins; Carbohydrate-Binding Modules (CBM) in 4 proteins

GH3
  Dacsa_1006 [AFZ49727.1]
GH13
  Dacsa_0045 [AFZ48867.1]
  Dacsa_1887 [AFZ50541.1]
  Dacsa_2437 [AFZ51034.1]
  Dacsa_0601 [AFZ49376.1]
  Dacsa_0602 [AFZ49377.1]
GH23
  Dacsa_2253 [AFZ50869.1]
GH38
  Dacsa_1078 [AFZ49785.1]
GH57
  Dacsa_0067 [AFZ48887.1]
  Dacsa_1289 [AFZ49985.1]
  Dacsa_3091 [AFZ51621.1]
GH77
  Dacsa_2732 [AFZ51307.1]
GH102
  Dacsa_3017 [AFZ51554.1]
GHnc
  Dacsa_2110 [AFZ50743.1]
GT2
  Dacsa_0022 [AFZ48846.1]
  Dacsa_0274 [AFZ49081.1]
  Dacsa_0592 [AFZ49367.1]
  Dacsa_1356 [AFZ50050.1]
  Dacsa_1552 [AFZ50233.1]
  Dacsa_1770 [AFZ50431.1]
  Dacsa_2709 [AFZ51285.1]
  Dacsa_2725 [AFZ51301.1]
  Dacsa_2949 [AFZ51502.1]
  Dacsa_3133 [AFZ51661.1]
  Dacsa_3304 [AFZ51812.1]
  Dacsa_3619 [AFZ52099.1]
  Dacsa_1775 [AFZ50435.1]
GT4
  Dacsa_0229 [AFZ49037.1]
  Dacsa_0266 [AFZ49073.1]
  Dacsa_0272 [AFZ49079.1]
  Dacsa_0510 [AFZ49294.1]
  Dacsa_1438 [AFZ50125.1]
  Dacsa_1776 [AFZ50436.1]
  Dacsa_2708 [AFZ51284.1]
  Dacsa_2866 [AFZ51426.1]
  Dacsa_3537 (fragment) [AFZ52023.1]
  Dacsa_0002 [AFZ48826.1]
  Dacsa_0270 [AFZ49077.1]
GT5
  Dacsa_0712 [AFZ49471.1]
GT9
  Dacsa_2861 [AFZ51421.1]
GT19
  Dacsa_3002 [AFZ51541.1]
GT20
  Dacsa_0021 [AFZ48845.1]
GT26
  Dacsa_0561 [AFZ49339.1]
GT28
  Dacsa_1090 [AFZ49795.1]
GT35
  Dacsa_0430 [AFZ49218.1]
GT51
  Dacsa_0841 [AFZ49587.1]
  Dacsa_0224 [AFZ49032.1]
GT83
  Dacsa_0924 [AFZ49654.1]
  Dacsa_1195 [AFZ49896.1]
GT119
  Dacsa_0080 [AFZ48899.1]
  Dacsa_2570 [AFZ51158.1]
GT121
  Dacsa_2934 [AFZ51487.1]
  Dacsa_2401 [AFZ51006.1]
  Dacsa_0312 [AFZ49115.1]
GTnc
  Dacsa_2199 [AFZ50819.1]
  Dacsa_2333 [AFZ50946.1]
CE4
  Dacsa_0395 [AFZ49184.1]
CE9
  Dacsa_3629 [AFZ52109.1]
CE11
  Dacsa_3005 [AFZ51544.1]
CBM48+GH13
  Dacsa_0603 [AFZ49378.1]
  Dacsa_2421 [AFZ51023.1]
CBM50
  Dacsa_0889 [AFZ49622.1]
CBMnc+GH13
  Dacsa_2360 [AFZ50970.1]

The entry described above is Dactylococcopsis salina PCC 8305.